Organism: Bombilactobacillus mellifer. Proteins placed by automatic annotation (unreviewed entries).

Other members. Genes: JG30_12280 (A0A0F4LN94)

Pathway: menaquinone biosynthesis (quinol/quinone metabolism) in Bombilactobacillus mellifer.
